Cyanoamino acid metabolism - Camellia sinensis (tea plant)
KEGG pathway csin00460
Organism: Camellia sinensis (tea plant) (Eukaryotes > Plants > Eudicots > Tea family)
Derived from the reference map by orthology, which does not show that the pathway is active here.
Class: Metabolism > Metabolism of other amino acids

## Reactions
* Formamide => Ammonia. Formamide + H2O <=> Formate + Ammonia (R00524, EC 3.5.1.49). Catalysed by formamidase: 114318165.
* Hydrogen cyanide + L-Cysteine => 3-Cyano-L-alanine. L-Cysteine + Hydrogen cyanide <=> Hydrogen sulfide + 3-Cyano-L-alanine (R03524, EC 4.4.1.9). Catalysed by L-3-cyanoalanine synthase/ cysteine synthase: CYSC1 (114281509).
* 3-Cyano-L-alanine => L-Aspartate. 3-Cyano-L-alanine + 2 H2O <=> L-Aspartate + Ammonia (R00486, EC 3.5.5.4). Catalysed by beta-cyano-L-alanine hydratase/nitrilase: 114287616.
* L-Asparagine => L-Aspartate. L-Asparagine + H2O <=> L-Aspartate + Ammonia (R00485, EC 3.5.1.1). Catalysed by L-asparaginase / beta-aspartyl-peptidase: 114281779, 114281780, ASPGA1 (114296705), 114317971.
* 3-Cyano-L-alanine => L-Asparagine. L-Asparagine <=> 3-Cyano-L-alanine + H2O (R01267, EC 3.5.5.4, 4.2.1.65). Catalysed by beta-cyano-L-alanine hydratase/nitrilase: 114287616.
* 3-Cyano-L-alanine => gamma-Glutamyl-beta-cyanoalanine. 3-Cyano-L-alanine + L-Glutamate <=> gamma-Glutamyl-beta-cyanoalanine + H2O (R03970, EC 2.3.2.2). Catalysed by gamma-glutamyltranspeptidase / glutathione hydrolase / leukotriene-C4 hydrolase: GGT4 (114320968).
* 3-Aminopropiononitrile => gamma-Glutamyl-beta-aminopropiononitrile. 3-Aminopropiononitrile + L-Glutamate <=> gamma-Glutamyl-beta-aminopropiononitrile + H2O (R03971, EC 2.3.2.2). Catalysed by gamma-glutamyltranspeptidase / glutathione hydrolase / leukotriene-C4 hydrolase: GGT4.
* Dhurrin => (S)-4-Hydroxymandelonitrile. Dhurrin + H2O <=> (S)-4-Hydroxymandelonitrile + beta-D-Glucose (R10035, EC 3.2.1.21). Catalysed by beta-glucosidase: 114256477, 114259497, 114259558, 114262995, 114270475, BGLU41 (114278685), 114282122, 114283534, 114284111, 114286568, 114287892, BGLU42 (114288977), 114299631, 114300816, 114308775, 114311453, 114315628, 114317021; beta-glucosidase: 114257730, 114257731, 114265680, 114271165, 114271195, 114302309, 114302314, 114313136, 114323785; beta-glucosidase: 114274730, 114280396, 114280397, 114280398, 114285157, 114309568, 114321364.
* Glycine <=> L-Serine. 5,10-Methylenetetrahydrofolate + Glycine + H2O <=> Tetrahydrofolate + L-Serine (R00945, EC 2.1.2.1). Catalysed by glycine hydroxymethyltransferase: 114257873, 114268139, 114271572, 114273434, 114274060, 114274647, 114277169, 114277173, 114278493, 114282526, 114296457, 114310760, 114317956, 114323689.
* Mandelonitrile => Hydrogen cyanide. Mandelonitrile <=> Hydrogen cyanide + Benzaldehyde (R01767, EC 4.1.2.10). Catalysed by (R)-mandelonitrile lyase: 114311932.
* Prunasin => Mandelonitrile. Prunasin + H2O <=> Mandelonitrile + D-Glucose (R02558, EC 3.2.1.21). Catalysed by beta-glucosidase: 114256477, 114259497, 114259558, 114262995, 114270475, BGLU41, 114282122, 114283534, 114284111, 114286568, 114287892, BGLU42, 114299631, 114300816, 114308775, 114311453, 114315628, 114317021; beta-glucosidase: 114257730, 114257731, 114265680, 114271165, 114271195, 114302309, 114302314, 114313136, 114323785; beta-glucosidase: 114274730, 114280396, 114280397, 114280398, 114285157, 114309568, 114321364.
* Amygdalin => Prunasin. Prunasin + D-Glucose <=> Amygdalin + H2O (R02985, EC 3.2.1.21). Catalysed by beta-glucosidase: 114256477, 114259497, 114259558, 114262995, 114270475, BGLU41, 114282122, 114283534, 114284111, 114286568, 114287892, BGLU42, 114299631, 114300816, 114308775, 114311453, 114315628, 114317021; beta-glucosidase: 114257730, 114257731, 114265680, 114271165, 114271195, 114302309, 114302314, 114313136, 114323785; beta-glucosidase: 114274730, 114280396, 114280397, 114280398, 114285157, 114309568, 114321364.
* Lotaustralin => (2R)-2-Hydroxy-2-methylbutanenitrile. Lotaustralin + H2O <=> (2R)-2-Hydroxy-2-methylbutanenitrile + beta-D-Glucose (R10039, EC 3.2.1.21). Catalysed by beta-glucosidase: 114256477, 114259497, 114259558, 114262995, 114270475, BGLU41, 114282122, 114283534, 114284111, 114286568, 114287892, BGLU42, 114299631, 114300816, 114308775, 114311453, 114315628, 114317021; beta-glucosidase: 114257730, 114257731, 114265680, 114271165, 114271195, 114302309, 114302314, 114313136, 114323785; beta-glucosidase: 114274730, 114280396, 114280397, 114280398, 114285157, 114309568, 114321364.
* Linamarin => Acetone cyanohydrin. Linamarin + H2O <=> Acetone cyanohydrin + beta-D-Glucose (R10040, EC 3.2.1.21). Catalysed by beta-glucosidase: 114256477, 114259497, 114259558, 114262995, 114270475, BGLU41, 114282122, 114283534, 114284111, 114286568, 114287892, BGLU42, 114299631, 114300816, 114308775, 114311453, 114315628, 114317021; beta-glucosidase: 114257730, 114257731, 114265680, 114271165, 114271195, 114302309, 114302314, 114313136, 114323785; beta-glucosidase: 114274730, 114280396, 114280397, 114280398, 114285157, 114309568, 114321364.

## Compounds on the reference map, across all species
Ammonia; Glycine; L-Aspartate; L-Serine; L-Phenylalanine; L-Tyrosine; L-Cysteine; L-Asparagine; L-Valine; Glutamate; L-Isoleucine; Formamide; Mandelonitrile; Prunasin; Hydrogen cyanide; Alanine; Linamarin; 3-Cyano-L-alanine; Acetone cyanohydrin; N-Hydroxy-L-tyrosine; (E)-2-Methylpropanal oxime; (S)-4-Hydroxymandelonitrile; (E)-4-Hydroxyphenylacetaldoxime; Dhurrin; 3-Aminopropiononitrile; gamma-Glutamyl-beta-cyanoalanine; alpha-Aminopropiononitrile; gamma-Amino-gamma-cyanobutanoate; gamma-Glutamyl-beta-aminopropiononitrile; Amygdalin; Lotaustralin; N,N-Dihydroxy-L-tyrosine; Phenylacetonitrile; (Z)-Phenylacetaldehyde oxime; (2R)-2-Hydroxy-2-methylbutanenitrile; (E)-2-Methylbutanal oxime; N-Hydroxy-L-phenylalanine; (E)-Phenylacetaldoxime; N,N-Dihydroxy-L-phenylalanine; N-Hydroxy-L-isoleucine; N,N-Dihydroxy-L-isoleucine; (Z)-2-Methylbutanal oxime; N-Hydroxy-L-valine; N,N-Dihydroxy-L-valine; (Z)-2-Methylpropanal oxime

## Related pathways
* Alanine, aspartate and glutamate metabolism; Glycine, serine and threonine metabolism; Cysteine and methionine metabolism; Valine, leucine and isoleucine biosynthesis; Tyrosine metabolism; Phenylalanine metabolism; beta-Alanine metabolism; Selenocompound metabolism; D-Amino acid metabolism; Glutathione metabolism; Nitrogen metabolism
